One subsystem of Path2Models BMID000000141095, a genome-scale metabolic model of Trypanosoma cruzi (strain CL Brener): 7 reactions and 11 genes.
The model assigns no subsystems; reactions are grouped by the KEGG pathway of their KEGG reaction, so a group may be only a fragment of its pathway. Arrows are two-way because the pipeline did not curate directions.

1. L-tyrosine:2-oxoglutarate aminotransferase, EC 2.6.1.1, 2.6.1.5, 2.6.1.57, 2.6.1.9
   2-oxoglutarate + L-tyrosine zwitterion ⇌ 3-(4-hydroxyphenyl)pyruvate + L-glutamate  (intracellular)
   Genes: 508535_50 or 510187_20 or 510187_30 or 510187_40 or 510187_50 or 510187_70 or 510795_10 or 511461_20 or 503679_10 or 503841_70 or 510945_70
   KEGG R00734

2. L-Tyrosine:oxygen oxidoreductase (deaminating), EC 1.4.3.2
   H(+) + H2O + dioxygen + L-tyrosine zwitterion ⇌ H(+) + NH4(+) + 3-(4-hydroxyphenyl)pyruvate + hydrogen peroxide  (intracellular)
   Genes: 503679_10 or 503841_70 or 508535_50 or 510187_20 or 510187_30 or 510187_40 or 510187_50 or 510187_70 or 510795_10 or 510945_70 or 511461_20
   KEGG R00729

3. L-tyrosine:pyruvate aminotransferase, EC 2.6.1.58
   pyruvate + L-tyrosine zwitterion ⇌ 3-(4-hydroxyphenyl)pyruvate + L-alanine zwitterion  (intracellular)
   Genes: 503679_10 or 503841_70 or 508535_50 or 510187_20 or 510187_30 or 510187_40 or 510187_50 or 510187_70 or 510795_10 or 510945_70 or 511461_20
   KEGG R09254

4. L-phenylalanine:pyruvate aminotransferase, EC 2.6.1.58
   pyruvate + L-phenylalanine ⇌ keto-phenylpyruvate + L-alanine zwitterion  (intracellular)
   Genes: 503679_10 or 503841_70 or 508535_50 or 510187_20 or 510187_30 or 510187_40 or 510187_50 or 510187_70 or 510795_10 or 510945_70 or 511461_20
   KEGG R00692

5. L-Phenylalanine:2-oxoglutarate aminotransferase, EC 2.6.1.1, 2.6.1.24, 2.6.1.42, 2.6.1.5, 2.6.1.57, 2.6.1.58, 2.6.1.60, 2.6.1.7, 2.6.1.9
   2-oxoglutarate + L-phenylalanine ⇌ keto-phenylpyruvate + L-glutamate  (intracellular)
   Genes: 508535_50 or 510187_20 or 510187_30 or 510187_40 or 510187_50 or 510187_70 or 510795_10 or 511461_20 or 503679_10 or 503841_70 or 510945_70
   KEGG R00694

6. L-phenylalanine:NAD+ oxidoreductase (deaminating), EC 1.4.1.20, 1.4.1.9
   H2O + NAD(+) + L-phenylalanine ⇌ H(+) + NADH(2-) + NH4(+) + keto-phenylpyruvate  (intracellular)
   Genes: 503679_10 or 503841_70 or 508535_50 or 510187_20 or 510187_30 or 510187_40 or 510187_50 or 510187_70 or 510795_10 or 510945_70 or 511461_20
   KEGG R00688

7. L-Phenylalanine:oxygen oxidoreductase (deaminating), EC 1.4.3.2
   H2O + dioxygen + L-phenylalanine ⇌ NH4(+) + keto-phenylpyruvate + hydrogen peroxide  (intracellular)
   Genes: 503679_10 or 503841_70 or 508535_50 or 510187_20 or 510187_30 or 510187_40 or 510187_50 or 510187_70 or 510795_10 or 510945_70 or 511461_20
   KEGG R00689

Genes: 508535_50, 510187_20, 510187_30, 510187_40, 510187_50, 510187_70, 510795_10, 511461_20, 503679_10, 503841_70, 510945_70

Subsystem: Phenylalanine, tyrosine and tryptophan biosynthesis